Organism: Smittium simulii. Proteins placed by automatic annotation (unreviewed entries).

Sub-pathway: AMP from IMP
Step 2 of 2: adenylosuccinate lyase (EC 4.3.2.2). Genes: BB561_001372 (A0A2T9YUV3)
  (2S)-2-[5-amino-1-(5-phospho-beta-D-ribosyl)imidazole-4-carboxamido]succinate = 5-amino-1-(5-phospho-beta-D-ribosyl)imidazole-4-carboxamide + fumarate [RHEA:23920]
  N(6)-(1,2-dicarboxyethyl)-AMP = fumarate + AMP [RHEA:16853]

Pathway: AMP biosynthesis via de novo pathway (purine metabolism) in Smittium simulii.
